# Fluorobenzoate degradation - Pseudohongiella spirulinae
KEGG pathway pspi00364
Organism: Pseudohongiella spirulinae (Prokaryotes > Bacteria > other Gammaproteobacteria > Pseudohongiella)
The steps and any description are KEGG's general ones. This genome's genes are matched to them by orthology.
Class: Metabolism > Xenobiotics biodegradation and metabolism

Reactions
- 5-Fluoromuconolactone => 2-Maleylacetate. 5-Fluoromuconolactone + H2O <=> 2-Maleylacetate + Hydrofluoric acid (R08120, EC 3.1.1.45). Catalysed by carboxymethylenebutenolidase: PS2015_3015.
- 4-Fluoromuconolactone => 2-Maleylacetate. 4-Fluoromuconolactone + H2O <=> 2-Maleylacetate + Hydrofluoric acid (R08121, EC 3.1.1.45). Catalysed by carboxymethylenebutenolidase: PS2015_3015.
